7-cyano-7-deazaguanine biosynthesis in Bradyrhizobium cytisi

Class: Purine metabolism. Proteins placed by automatic annotation (unreviewed entries).

Member: 6-carboxytetrahydropterin synthase (EC 4.1.2.50). Genes: FXB38_09000 (A0A5S4WZZ9), FXB38_07115 (A0A5S4X2I7)
  7,8-dihydroneopterin 3'-triphosphate + H2O = 6-carboxy-5,6,7,8-tetrahydropterin + triphosphate + acetaldehyde + 2 H(+) [RHEA:27966]
Member: 7-carboxy-7-deazaguanine synthase (EC 4.3.99.3). Genes: queE (FXB38_07110, A0A5S4X149)
  6-carboxy-5,6,7,8-tetrahydropterin + H(+) = 7-carboxy-7-carbaguanine + NH4(+) [RHEA:27974]
Member: 7-cyano-7-deazaguanine synthase (EC 6.3.4.20). Genes: queC (FXB38_18005, A0A5S4WQF4)
  7-carboxy-7-carbaguanine + NH4(+) + 2 ATP = 7-cyano-7-carbaguanine + 2 AMP + 2 diphosphate + 2 H(+) [RHEA:27982]
